Pentose phosphate pathway in Murdochiella vaginalis DSM 102237
Subsystem of AGORA2 Murdochiella vaginalis DSM 102237, a genome-scale metabolic model of Murdochiella vaginalis DSM 102237, version 2.01. It holds 14 reactions and 16 genes.
Reactions are grouped by the subsystem they have in other AGORA2 strains.

1. 2-Deoxy-D-ribose-5-phosphate acetaldehyde-lyase, EC 4.1.2.4
   2-deoxy-D-ribose 5-phosphate(2-) ⇌ Acetaldehyde + Glyceraldehyde 3-phosphate  (cytoplasm)
   Genes: BN8034_RS07305

2. 2-dehydro-3-deoxy-D-gluconate-6-phosphate, EC 4.1.2.14
   2-Dehydro-3-deoxy-D-gluconate 6-phosphate ⇌ Glyceraldehyde 3-phosphate + Pyruvate  (cytoplasm)
   Genes: BN8034_RS07205

3. Transaldolase, EC 2.2.1.2
   Glyceraldehyde 3-phosphate + Sedoheptulose 7-phosphate ⇌ D-Erythrose 4-phosphate + D-Fructose 6-phosphate  (cytoplasm)
   Genes: BN8034_RS07470

4. Sedoheptulose 1,7-bisphosphate D-glyceraldehyde-3-phosphate-lyase, EC 4.1.2.13
   Sedoheptulose 1,7-bisphosphate ⇌ Dihydroxyacetone phosphate + D-Erythrose 4-phosphate  (cytoplasm)
   Genes: BN8034_RS07375 or BN8034_RS01435

5. Transketolase, EC 2.2.1.1
   D-Erythrose 4-phosphate + D-xylulose 5-phosphate(2-) ⇌ D-Fructose 6-phosphate + Glyceraldehyde 3-phosphate  (cytoplasm)
   Genes: BN8034_RS01290

6. Transketolase, EC 2.2.1.1
   alpha-D-Ribose 5-phosphate + D-xylulose 5-phosphate(2-) ⇌ Glyceraldehyde 3-phosphate + Sedoheptulose 7-phosphate  (cytoplasm)
   Genes: BN8034_RS01290

7. ATPSedoheptulose 7-phosphate 1-phosphotransferase, EC 2.7.1.11
   ATP + Sedoheptulose 7-phosphate → ADP + H+ + Sedoheptulose 1,7-bisphosphate  (cytoplasm)
   Genes: BN8034_RS00390 or BN8034_RS07285

8. gluconokinase, EC 2.7.1.12
   ATP + D-gluconate → 6-Phospho-D-gluconate + ADP + H+  (cytoplasm)
   Genes: BN8034_RS07180 or BN8034_RS07190

9. Phosphogluconate Dehydrogenase, EC 1.1.1.351, 1.1.1.44
   6-Phospho-D-gluconate + NADP+ → CO2 + NADPH + D-ribulose 5-phosphate(2-)  (cytoplasm)
   Genes: BN8034_RS07195 or BN8034_RS07195

10. Ribulose 5-Phosphate 3-Epimerase, EC 5.1.3.1
   D-ribulose 5-phosphate(2-) ⇌ D-xylulose 5-phosphate(2-)  (cytoplasm)
   Genes: BN8034_RS05505

11. Ribose-5-Phosphate Isomerase, EC 5.3.1.6
   alpha-D-Ribose 5-phosphate ⇌ D-ribulose 5-phosphate(2-)  (cytoplasm)
   Genes: BN8034_RS03645

12. phosphogluconate dehydrogenase, NAD-dependent
   6-Phospho-D-gluconate + NAD+ → CO2 + NADH + D-ribulose 5-phosphate(2-)  (cytoplasm)
   Genes: BN8034_RS07195

13. Phosphoribosylpyrophosphate Synthetase, EC 2.7.6.1
   ATP + alpha-D-Ribose 5-phosphate ⇌ AMP + H+ + 5-Phospho-alpha-D-ribose 1-diphosphate  (cytoplasm)
   Genes: BN8034_RS04545

14. Xylulokinase, EC 2.7.1.17
   ATP + D-xylulose → ADP + H+ + D-xylulose 5-phosphate(2-)  (cytoplasm)
   Genes: BN8034_RS02605 or BN8034_RS03685